# Protein homeostasis > autophagy > phagophore expansion > ATG12-ATG5-ATG16 conjugation system > regulatory factor (ATG16)

Organism: Allium sativum
Source: MapMan bin assignment (PLAZA 5.0)

Genes assigned to this bin (1):
- Asa5G01498

Identifier: 19.3.3.3.3
Parent bin: Protein homeostasis > autophagy > phagophore expansion > ATG12-ATG5-ATG16 conjugation system
